Pathway: Lipoic acid metabolism - Xenorhabdus hominickii
KEGG pathway xho00785
Organism: Xenorhabdus hominickii (Prokaryotes > Bacteria > Enterobacteria > Xenorhabdus)
Projected from a reference pathway through KEGG orthologs, so not all of it need apply to this organism.
Class: Metabolism > Metabolism of cofactors and vitamins

[Pyruvate oxidation, pyruvate => acetyl-CoA (module M00307, complete in this genome)]
Step 1: Pyruvate + Thiamin diphosphate => 2-(alpha-Hydroxyethyl)thiamine diphosphate. Pyruvate + Thiamin diphosphate <=> 2-(alpha-Hydroxyethyl)thiamine diphosphate + CO2 (R00014, EC 1.2.4.1). Catalysed by pyruvate dehydrogenase E1 component: A9255_11045.
Step 2: 2-(alpha-Hydroxyethyl)thiamine diphosphate + Enzyme N6-(lipoyl)lysine <=> [Dihydrolipoyllysine-residue acetyltransferase] S-acetyldihydrolipoyllysine + Thiamin diphosphate (R03270, EC 1.2.4.1). Catalysed by pyruvate dehydrogenase E1 component: A9255_11045.
Step 3: [Dihydrolipoyllysine-residue acetyltransferase] S-acetyldihydrolipoyllysine => Acetyl-CoA + Enzyme N6-(dihydrolipoyl)lysine. Acetyl-CoA + Enzyme N6-(dihydrolipoyl)lysine <=> CoA + [Dihydrolipoyllysine-residue acetyltransferase] S-acetyldihydrolipoyllysine (R02569, EC 2.3.1.12). Catalysed by pyruvate dehydrogenase E2 component (dihydrolipoyllysine-residue acetyltransferase): aceF (A9255_11040).
- Alternative to steps 1-3: Pyruvate => Acetyl-CoA. Pyruvate + CoA + NAD+ <=> Acetyl-CoA + CO2 + NADH + H+ (R00209, EC 1.2.1.104). Catalysed by pyruvate dehydrogenase E1 component: A9255_11045; dihydrolipoyl dehydrogenase: A9255_11035; pyruvate dehydrogenase E2 component (dihydrolipoyllysine-residue acetyltransferase): aceF.
Step 4: Enzyme N6-(dihydrolipoyl)lysine <=> Enzyme N6-(lipoyl)lysine. Enzyme N6-(dihydrolipoyl)lysine + NAD+ <=> Enzyme N6-(lipoyl)lysine + NADH + H+ (R07618, EC 1.8.1.4). Catalysed by dihydrolipoyl dehydrogenase: A9255_11035.

[Lipoic acid biosynthesis, plants and bacteria, octanoyl-ACP => dihydrolipoyl-E2/H (module M00881, complete in this genome)]
Step 1: Octanoyl-[acp] => [Lipoyl-carrier protein E2]-N6-octanoyl-L-lysine. Octanoyl-[acp] + Lipoyl-carrier protein E2 <=> [Lipoyl-carrier protein E2]-N6-octanoyl-L-lysine + Acyl-carrier protein (R12427, EC 2.3.1.181). Catalysed by lipoyl(octanoyl) transferase: A9255_10000.
Step 2: [Lipoyl-carrier protein E2]-N6-octanoyl-L-lysine => Enzyme N6-(dihydrolipoyl)lysine. [Lipoyl-carrier protein E2]-N6-octanoyl-L-lysine + [Fe-S] cluster scaffold protein carrying a [4Fe-4S]2+ cluster + 2 S-Adenosyl-L-methionine + 2 Reduced [2Fe-2S] ferredoxin + 8 H+ <=> Enzyme N6-(dihydrolipoyl)lysine + [Fe-S] cluster scaffold protein + 2 Hydrogen sulfide + 4 Fe2+ + 2 L-Methionine + 2 5'-Deoxyadenosine + 2 Oxidized [2Fe-2S] ferredoxin (R12423, EC 2.8.1.8). Catalysed by lipoyl synthase: A9255_10005.
Step 3: From the substrate of step 1: Octanoyl-[acp] => [Glycine cleavage system H]-N6-octanoyl-L-lysine. Octanoyl-[acp] + Glycine cleavage system H <=> [Glycine cleavage system H]-N6-octanoyl-L-lysine + Acyl-carrier protein (R12428, EC 2.3.1.181). Catalysed by lipoyl(octanoyl) transferase: A9255_10000.
Step 4: [Glycine cleavage system H]-N6-octanoyl-L-lysine => Dihydrolipoylprotein. [Glycine cleavage system H]-N6-octanoyl-L-lysine + [Fe-S] cluster scaffold protein carrying a [4Fe-4S]2+ cluster + 2 S-Adenosyl-L-methionine + 2 Reduced [2Fe-2S] ferredoxin + 8 H+ <=> Dihydrolipoylprotein + [Fe-S] cluster scaffold protein + 2 Hydrogen sulfide + 4 Fe2+ + 2 L-Methionine + 2 5'-Deoxyadenosine + 2 Oxidized [2Fe-2S] ferredoxin (R12424, EC 2.8.1.8). Catalysed by lipoyl synthase: A9255_10005.

[Glycine cleavage system (module M00621, complete in this genome)]
Step 1: Glycine + Lipoylprotein <=> [Protein]-S8-aminomethyldihydrolipoyllysine + CO2 (R03425, EC 1.4.4.2). Catalysed by glycine cleavage system P protein (glycine dehydrogenase): A9255_10945.
Step 2: [Protein]-S8-aminomethyldihydrolipoyllysine + Tetrahydrofolate <=> Dihydrolipoylprotein + 5,10-Methylenetetrahydrofolate + Ammonia (R04125, EC 2.1.2.10). Catalysed by glycine cleavage system T protein (aminomethyltransferase): gcvT (A9255_10955).
Step 3: Dihydrolipoylprotein <=> Lipoylprotein. Dihydrolipoylprotein + NAD+ <=> Lipoylprotein + NADH + H+ (R03815, EC 1.8.1.4). Catalysed by dihydrolipoyl dehydrogenase: A9255_11035.
Step 4: From the substrate of step 2: Glycine + Tetrahydrofolate => Ammonia + 5,10-Methylenetetrahydrofolate. Glycine + Tetrahydrofolate + NAD+ <=> 5,10-Methylenetetrahydrofolate + Ammonia + CO2 + NADH + H+ (R01221, EC 1.4.1.27). Catalysed by glycine cleavage system P protein (glycine dehydrogenase): A9255_10945; dihydrolipoyl dehydrogenase: A9255_11035; glycine cleavage system T protein (aminomethyltransferase): gcvT; glycine cleavage system H protein: A9255_10950.

[Further reactions]
- 2-Oxoglutarate + Thiamin diphosphate => 3-Carboxy-1-hydroxypropyl-ThPP. 2-Oxoglutarate + Thiamin diphosphate <=> 3-Carboxy-1-hydroxypropyl-ThPP + CO2 (R00621, EC 1.2.4.2). Catalysed by 2-oxoglutarate dehydrogenase E1 component: A9255_09580.
- 3-Carboxy-1-hydroxypropyl-ThPP + Enzyme N6-(lipoyl)lysine <=> [Dihydrolipoyllysine-residue succinyltransferase] S-succinyldihydrolipoyllysine + Thiamin diphosphate (R03316, EC 1.2.4.2). Catalysed by 2-oxoglutarate dehydrogenase E1 component: A9255_09580.
- [Dihydrolipoyllysine-residue succinyltransferase] S-glutaryldihydrolipoyllysine => Enzyme N6-(dihydrolipoyl)lysine + Glutaryl-CoA. Glutaryl-CoA + Enzyme N6-(dihydrolipoyl)lysine <=> CoA + [Dihydrolipoyllysine-residue succinyltransferase] S-glutaryldihydrolipoyllysine (R02571, EC 2.3.1.61). Catalysed by 2-oxoglutarate dehydrogenase E2 component (dihydrolipoamide succinyltransferase): A9255_09575.
- [Dihydrolipoyllysine-residue succinyltransferase] S-succinyldihydrolipoyllysine => Succinyl-CoA + Enzyme N6-(dihydrolipoyl)lysine. Succinyl-CoA + Enzyme N6-(dihydrolipoyl)lysine <=> CoA + [Dihydrolipoyllysine-residue succinyltransferase] S-succinyldihydrolipoyllysine (R02570, EC 2.3.1.61). Catalysed by 2-oxoglutarate dehydrogenase E2 component (dihydrolipoamide succinyltransferase): A9255_09575.
- (R)-Lipoate => Lipoyl-AMP. ATP + (R)-Lipoate <=> Diphosphate + Lipoyl-AMP (R07770, EC 6.3.1.20). Catalysed by lipoate---protein ligase: lplA (A9255_06845).
- Octanoic acid => [Lipoyl-carrier protein E2]-N6-octanoyl-L-lysine. ATP + Octanoic acid + Lipoyl-carrier protein E2 <=> [Lipoyl-carrier protein E2]-N6-octanoyl-L-lysine + AMP + Diphosphate (R12429, EC 6.3.1.20). Catalysed by lipoate---protein ligase: lplA.
- (R)-Lipoate => Lipoylprotein. ATP + (R)-Lipoate + Glycine cleavage system H <=> Lipoylprotein + AMP + Diphosphate (R12433, EC 6.3.1.20). Catalysed by lipoate---protein ligase: lplA.
- Dihydrolipoate => Dihydrolipoyl-AMP. ATP + Dihydrolipoate <=> Dihydrolipoyl-AMP + Diphosphate (R12434). Catalysed by lipoate---protein ligase: lplA.
- (R)-Lipoate => Enzyme N6-(lipoyl)lysine. ATP + (R)-Lipoate + Lipoyl-carrier protein E2 <=> Enzyme N6-(lipoyl)lysine + AMP + Diphosphate (R12449, EC 6.3.1.20). Catalysed by lipoate---protein ligase: lplA.

[Modules complete in this genome]
- Glycine cleavage system (M00621)
- Pyruvate oxidation, pyruvate => acetyl-CoA (M00307)
- Lipoic acid biosynthesis, plants and bacteria, octanoyl-ACP => dihydrolipoyl-E2/H (M00881)
